Organism: Thermoanaerobacterium thermosaccharolyticum M0795, genome GCF_000328545.1 (Clostridia); 8 of 11 orthologous groups of one pathway present.

- ThiC, 4-amino-2-methyl-5-hydroxymethylpyrimidine (HMP) synthase ThiC (COG0422; EC 4.1.99.17): THETHE_RS04490 (WP_015311282.1, 433 aa)
- ThiD, Hydroxymethylpyrimidine/phosphomethylpyrimidine kinase (COG0351; EC 2.7.1.49;EC 2.7.4.7): THETHE_RS09050 (WP_015311984.1, 269 aa)
- ThiS, Sulfur carrier protein ThiS (COG2104): THETHE_RS07585 (WP_013298069.1, 69 aa)
- ThiE, Thiamine monophosphate synthase (COG0352; EC 2.5.1.3): THETHE_RS09035 (WP_013298328.1, 209 aa)
- ThiI, Adenylyl- and sulfurtransferase ThiI (COG0301; EC 2.8.1.4): THETHE_RS08690 (WP_015311925.1, 383 aa)
- ThiH, 2-iminoacetate synthase ThiH (COG1060; EC 4.1.99.19): THETHE_RS09580 (WP_015312080.1, 466 aa)
- ThiM, Hydroxyethylthiazole kinase (COG2145; EC 2.7.1.50): THETHE_RS09040 (WP_015311982.1, 266 aa)
- ThiN, Thiamine pyrophosphokinase (COG1564; EC 2.7.6.2): THETHE_RS07190 (WP_015311686.1, 211 aa)
Not found in this genome: ThiG (COG2022), ThiL (COG0611), ThiR (COG1992)

Pathway or system: Thiamine biosynthesis.
